Cell cycle organisation > DNA replication > initiation > CDC45-recruitment factor (MCM10)
Eucalyptus grandis, MapMan bin assignment (PLAZA 5.0)

Identifier: 13.2.2.3
Parent bin: Cell cycle organisation > DNA replication > initiation

Genes assigned to this bin (1):
- LOC104418941 (protein MCM10 homolog)
